Citrate cycle (TCA cycle) - Spiroplasma syrphidicola
KEGG pathway ssyr00020
Organism: Spiroplasma syrphidicola (Prokaryotes > Bacteria > Mycoplasmatota > Spiroplasma)
Genes are placed on KEGG's reference pathway by orthology. The organism may not use every step.
Only part of this genome's gene assignments is listed here.
Class: Metabolism > Carbohydrate metabolism

The citrate cycle (TCA cycle, Krebs cycle) is an important aerobic pathway for the final steps of the oxidation of carbohydrates and fatty acids. The cycle starts with acetyl-CoA, the activated form of acetate, derived from glycolysis and pyruvate oxidation for carbohydrates and from beta oxidation of fatty acids. The two-carbon acetyl group in acetyl-CoA is transferred to the four-carbon compound of oxaloacetate to form the six-carbon compound of citrate. In a series of reactions two carbons in citrate are oxidized to CO2 and the reaction pathway supplies NADH for use in the oxidative phosphorylation and other metabolic processes. The pathway also supplies important precursor metabolites including 2-oxoglutarate. At the end of the cycle the remaining four-carbon part is transformed back to oxaloacetate. According to the genome sequence data, many organisms seem to lack genes for the full cycle, but contain genes for specific segments.

Pyruvate oxidation, pyruvate => acetyl-CoA (module M00307, complete in this genome):
(1) Pyruvate + Thiamin diphosphate => 2-(alpha-Hydroxyethyl)thiamine diphosphate. Pyruvate + Thiamin diphosphate <=> 2-(alpha-Hydroxyethyl)thiamine diphosphate + CO2 (R00014, EC 1.2.4.1). Catalysed by pyruvate dehydrogenase E1 component subunit alpha: pdhA (SSYRP_v1c02920); pyruvate dehydrogenase E1 component subunit beta: pdhB (SSYRP_v1c02930).
(2) 2-(alpha-Hydroxyethyl)thiamine diphosphate + Enzyme N6-(lipoyl)lysine <=> [Dihydrolipoyllysine-residue acetyltransferase] S-acetyldihydrolipoyllysine + Thiamin diphosphate (R03270, EC 1.2.4.1). Catalysed by pyruvate dehydrogenase E1 component subunit alpha: pdhA; pyruvate dehydrogenase E1 component subunit beta: pdhB.
(3) [Dihydrolipoyllysine-residue acetyltransferase] S-acetyldihydrolipoyllysine <=> Acetyl-CoA + Enzyme N6-(dihydrolipoyl)lysine. Acetyl-CoA + Enzyme N6-(dihydrolipoyl)lysine <=> CoA + [Dihydrolipoyllysine-residue acetyltransferase] S-acetyldihydrolipoyllysine (R02569, EC 2.3.1.12). Catalysed by pyruvate dehydrogenase E2 component (dihydrolipoyllysine-residue acetyltransferase): pdhC (SSYRP_v1c02940).
  Alternative to steps 1-3: Pyruvate => Acetyl-CoA. Pyruvate + CoA + NAD+ <=> Acetyl-CoA + CO2 + NADH + H+ (R00209, EC 1.2.1.104). Catalysed by pyruvate dehydrogenase E1 component subunit alpha: pdhA; pyruvate dehydrogenase E1 component subunit beta: pdhB; dihydrolipoyl dehydrogenase: pdhD (SSYRP_v1c02950); pyruvate dehydrogenase E2 component (dihydrolipoyllysine-residue acetyltransferase): pdhC.
(4) Enzyme N6-(dihydrolipoyl)lysine <=> Enzyme N6-(lipoyl)lysine. Enzyme N6-(dihydrolipoyl)lysine + NAD+ <=> Enzyme N6-(lipoyl)lysine + NADH + H+ (R07618, EC 1.8.1.4). Catalysed by dihydrolipoyl dehydrogenase: pdhD.

Modules complete in this genome:
  Pyruvate oxidation, pyruvate => acetyl-CoA (M00307)
